# RNA processing > messenger ribonucleoparticle (mRNP) export > mRNP remodeling > LOS4 helicase-regulatory factor (GLE1)

Organism: Aquilegia oxysepala
Source: MapMan bin assignment (PLAZA 5.0)

Genes assigned to this bin (4):
Aqoxy1G03220, Aqoxy5G03687, Aqoxy5G03688, Aqoxy7G03799

Identifier: 16.10.3.2
Parent bin: RNA processing > messenger ribonucleoparticle (mRNP) export > mRNP remodeling
